Organism: Thellungiella parvula
Source: TparvulaCyc enzyme list, placed on PMN pathways by enzyme name (computationally predicted pathway/genome database)

Steps:
1. 4-coumarate + coenzyme A + ATP => (E)-4-coumaroyl-CoA + AMP + diphosphate (EC 6.2.1.12)
   enzyme: 4-coumarate--CoA ligase, encoded by TP3G19230, TP3G19240, TP3G19250, TP3G19260, TP5G19590, TP1G38320, TP6G03830
2. 3 H+ + (E)-4-coumaroyl-CoA + 3 malonyl-CoA => naringenin chalcone + 3 CO2 + 4 coenzyme A (EC 2.3.1.74)
   enzyme: naringenin-chalcone synthase, encoded by TP6G30070, TP2G18980, TP2G19000
3. naringenin chalcone => (2S)-naringenin (EC 5.5.1.6)
   enzyme: Chalcone isomerase, encoded by TP4G06660, TP6G37560, TP5G00360, TP5G07300, TP1G40050, TP2G30470
4. (2S)-naringenin + 2-oxoglutarate + dioxygen => (+)-dihydrokaempferol + succinate + CO2 (EC 1.14.11.9)
   no enzyme is linked to this step in the database
5. 4 H+ + (E)-4-coumaroyl-CoA + 3 malonyl-CoA + NADPH => isoliquiritigenin + 4 coenzyme A + 3 CO2 + NADP+ + H2O (EC 2.3.1.170)
   no enzyme is linked to this step in the database
   follows step 1

Genes (16): TP3G19230, TP3G19240, TP3G19250, TP3G19260, TP5G19590, TP1G38320, TP6G03830, TP6G30070, TP2G18980, TP2G19000, TP4G06660, TP6G37560, TP5G00360, TP5G07300, TP1G40050, TP2G30470

Pathway name: flavonoid biosynthesis

Identifier: PWY1F-FLAVSYN
Synonyms: flavonoid biosynthesis
Pathway class: Flavonoid Biosynthesis
Linked pathways: 4-coumarate -> phenylpropanoid biosynthesis, initial reactions; (+)-dihydrokaempferol -> flavonol biosynthesis -> leucopelargonidin and leucocyanidin biosynthesis
Evidence in the reference record: experimental
References: PMID 10536025

Summary (from the reference record of this pathway):
Flavonoids are secondary metabolites formed from phenylpropanoid and fatty acid derivatives and have important functions, acting as UV-B protectors [PMID 11724379], attractors of pollinators and seed dispersers, insect feeding attractors, anti-feedants, signal molecules in legume-rhizobium bacteria interactions [PMID 3738520], and fungicides. Flavonoids have also received a lot of attention due to their effect of human health. In some plant species, flavonoids are required for fertility, but this is not the case in Arabidopsis [PMID 8672888]. Biosynthesis is thought to occur in the cytoplasm through enzymes that are associated with the endoplasmatic reticulum membranes [PMID 3321063] where the enzymes form a large, macromolecular complex [PMID 10536025]. The structure of the major flavonoids in Arabidopsis have recently been described [PMID 10514319]. Under greenhouse conditions, only kaempferol glycosides accumulate in Arabidopsis. With higher UV exposure, quercetin metabolites can be detected as well [PMID 10514319]. Most flavonoids accumulate in the vacuole, the cuticular wax and in the cell wall [PMID 10975502]. Flavonoids constitute a relatively diverse family of aromatic molecules that are derived from Phenylalanine and malonyl-coenzyme A (CoA; via the fatty acidic pathway). [PMID 11402179] There are six major subgroups found in most higher plants: the chalcones, flavones, flavonols, flavandiols, anthocyanins, and condensed tannins (proanthocyanidins); a seventh group, the aurones, are not ubiquitos. Isoflavonoids are found mostly in legumes but also in a small number of non-legume plants and another specialized form of flavonoids, the phlobaphenes (monomers: 3-deoxyanthocyanins), have been detected in only a few species so far. Stilbenes, closely related to flavonoids, are synthesized by yet another group of unrelated species.
